A KEGG organism pathway
Organism: Kwoniella mangroviensis (Eukaryotes > Fungi > Basidiomycetes > Tremellomycetes)
The steps and any description are KEGG's general ones. This genome's genes are matched to them by orthology.

[Reaction sequence 1 (genes listed for only part of it)]
(1) L-Aspartate => Iminoaspartate. Reaction R00481 or R07410 or R07407. No gene is listed for this step.
(2) Iminoaspartate => Quinolinate. Reaction R04292. No gene is listed for this step.
(3) Quinolinate => Nicotinate D-ribonucleotide. Nicotinate D-ribonucleotide + Diphosphate + CO2 <=> Quinolinate + 5-Phospho-alpha-D-ribose 1-diphosphate (R03348, EC 2.4.2.19). Catalysed by nicotinate-nucleotide pyrophosphorylase (carboxylating): I203_106330 (30167420).
(4) Nicotinate D-ribonucleotide <=> Deamino-NAD+. ATP + Nicotinate D-ribonucleotide <=> Diphosphate + Deamino-NAD+ (R03005, EC 2.7.7.1, 2.7.7.18). Catalysed by nicotinamide mononucleotide adenylyltransferase: I203_100086 (30167765); nicotinamide-nucleotide adenylyltransferase: I203_102922 (30163712).
(5) Deamino-NAD+ => NAD+. ATP + Deamino-NAD+ + L-Glutamine + H2O <=> AMP + Diphosphate + NAD+ + L-Glutamate (R00257, EC 6.3.5.1). Catalysed by NAD+ synthase (glutamine-hydrolysing): I203_105759 (30161384).

[Further reactions]
Succinate semialdehyde => Succinate. Succinate semialdehyde + NAD+ + H2O <=> Succinate + NADH + H+ (R00713, EC 1.2.1.16). Catalysed by succinate-semialdehyde dehydrogenase / glutarate-semialdehyde dehydrogenase: I203_107394 (30161959), I203_107530 (30162095).
Succinate semialdehyde => Succinate. Succinate semialdehyde + NADP+ + H2O <=> Succinate + NADPH + H+ (R00714, EC 1.2.1.16, 1.2.1.79). Catalysed by succinate-semialdehyde dehydrogenase / glutarate-semialdehyde dehydrogenase: I203_107394, I203_107530.
Nicotinate D-ribonucleotide <=> Nicotinate. Nicotinate D-ribonucleotide + Diphosphate + ADP + Orthophosphate <=> Nicotinate + 5-Phospho-alpha-D-ribose 1-diphosphate + ATP + H2O + H+ (R01724, EC 6.3.4.21). Catalysed by nicotinate phosphoribosyltransferase: I203_102322 (30166252).
Nicotinate D-ribonucleotide => Nicotinate D-ribonucleoside. Nicotinate D-ribonucleotide + H2O <=> Nicotinate D-ribonucleoside + Orthophosphate (R03346, EC 3.1.3.5). Catalysed by 5'-nucleotidase: I203_105336 (30160966).
Nicotinate D-ribonucleoside => Nicotinate D-ribonucleotide. Nicotinate D-ribonucleotide + ADP <=> Nicotinate D-ribonucleoside + ATP (R03347, EC 2.7.1.173). Catalysed by nicotinamide/nicotinate riboside kinase: I203_103281 (30165802).
Deamino-NAD+ => Nicotinate D-ribonucleotide. Deamino-NAD+ + H2O <=> AMP + Nicotinate D-ribonucleotide (R03004, EC 3.6.1.22). Catalysed by NAD+ diphosphatase: I203_104815 (30160056).
Nicotinamide => Nicotinate. Nicotinamide + H2O <=> Nicotinate + Ammonia (R01268, EC 3.5.1.19). Catalysed by nicotinamidase: I203_100765 (30166516).
NAD+ => Nicotinamide D-ribonucleotide. NAD+ + H2O <=> AMP + Nicotinamide D-ribonucleotide (R00103, EC 3.6.1.22). Catalysed by NAD+ diphosphatase: I203_104815.
Nicotinamide D-ribonucleotide <=> NAD+. ATP + Nicotinamide D-ribonucleotide <=> Diphosphate + NAD+ (R00137, EC 2.7.7.1, 2.7.7.18). Catalysed by nicotinamide mononucleotide adenylyltransferase: I203_100086; nicotinamide-nucleotide adenylyltransferase: I203_102922.
NAD+ => NADP+. ATP + NAD+ <=> ADP + NADP+ (R00104, EC 2.7.1.23). Catalysed by NAD+ kinase: I203_103400 (30165920).
NAD+ => Nicotinamide. NAD+ + Histone N6-acetyl-L-lysine + H2O <=> Nicotinamide + Histone-L-lysine + O-Acetyl-ADP-ribose + H+ (R10633, EC 2.3.1.286). Catalysed by NAD-dependent protein deacetylase SIR2: I203_107043 (30161603), I203_104039 (30166156), I203_103183 (30167256); NAD-dependent protein deacetylase/lipoamidase sirtuin 4: I203_103173 (30167265).
NAD+ => Nicotinamide. NAD+ + Protein N6-acetyl-L-lysine + H2O <=> Nicotinamide + Protein lysine + O-Acetyl-ADP-ribose + H+ (R10634, EC 2.3.1.286). Catalysed by NAD-dependent protein deacetylase SIR2: I203_107043, I203_104039, I203_103183; NAD-dependent protein deacetylase/lipoamidase sirtuin 4: I203_103173.
Nicotinamide D-ribonucleotide => Nicotinamide-beta-riboside. Nicotinamide D-ribonucleotide + H2O <=> Nicotinamide-beta-riboside + Orthophosphate (R02323, EC 3.1.3.5). Catalysed by 5'-nucleotidase: I203_105336.
Nicotinamide-beta-riboside => Nicotinamide D-ribonucleotide. ATP + Nicotinamide-beta-riboside <=> ADP + Nicotinamide D-ribonucleotide (R02324, EC 2.7.1.22). Catalysed by nicotinamide/nicotinate riboside kinase: I203_103281.

This pathway is Nicotinate and nicotinamide metabolism - Kwoniella mangroviensis.
KEGG pathway kmg00760
Class: Metabolism > Metabolism of cofactors and vitamins
